A KEGG organism pathway
Organism: Varibaculum cambriense (Prokaryotes > Bacteria > Actinomycetota > Varibaculum)
Genes are placed on KEGG's reference pathway by orthology. The organism may not use every step.

Genes
- CYK25_000930: 3'-5' exonuclease [K03657; EC 5.6.2.4]
- CYK25_005655: ATP-dependent DNA helicase UvrD2 [K03657; EC 5.6.2.4]
- CYK25_006800: ATP-dependent DNA helicase [K03657; EC 5.6.2.4]
- xseA (CYK25_004135): exodeoxyribonuclease VII large subunit [K03601; EC 3.1.11.6]
- CYK25_004130: exodeoxyribonuclease VII small subunit [K03602; EC 3.1.11.6]
- CYK25_000025: single-stranded DNA-binding protein [K03111]
- CYK25_009040: single-stranded DNA-binding protein [K03111]
- dnaE (CYK25_006970): DNA polymerase III subunit alpha [K02337; EC 2.7.7.7]
- dnaE (CYK25_008810): DNA polymerase III subunit alpha [K02337; EC 2.7.7.7]
- CYK25_002425: DNA polymerase III subunit delta [K02340; EC 2.7.7.7]
- CYK25_000135: DNA polymerase III subunit delta' [K02341; EC 2.7.7.7]
- CYK25_000755: exonuclease domain-containing protein [K02342; EC 2.7.7.7]
- CYK25_003135: DEDD exonuclease domain-containing protein [K02342; EC 2.7.7.7]
- CYK25_006400: NAD-dependent DNA ligase LigA [K01972; EC 6.5.1.2]
- CYK25_008710: Dam family site-specific DNA-(adenine-N6)-methyltransferase [K06223; EC 2.1.1.72]
- CYK25_008830: DNA adenine methylase [K06223; EC 2.1.1.72]

The pathway described above: Mismatch repair - Varibaculum cambriense
KEGG pathway vcb03430
Class: Genetic Information Processing > Replication and repair
